L-leucine biosynthesis in Pedobacter hartonius

Class: Amino-acid biosynthesis. Proteins placed by automatic annotation (unreviewed entries).

Sub-pathway: L-leucine from 3-methyl-2-oxobutanoate
Step 1 of 4: 2-isopropylmalate synthase (EC 2.3.3.13). Genes: leuA (SAMN05443550_105283, A0A1H4E8Z8)
  3-methyl-2-oxobutanoate + acetyl-CoA + H2O = (2S)-2-isopropylmalate + CoA + H(+) [RHEA:21524]
Step 2 of 4: 3-isopropylmalate dehydratase (EC 4.2.1.33). Genes: leuC (SAMN05443550_105287, A0A1H4E7Z5), leuD (SAMN05443550_105286, A0A1H4E8K0)
  (2R,3S)-3-isopropylmalate = (2S)-2-isopropylmalate [RHEA:32287]
Step 3 of 4: 3-isopropylmalate dehydrogenase (EC 1.1.1.85). Genes: leuB (SAMN05443550_105284, A0A1H4E8D5)
  (2R,3S)-3-isopropylmalate + NAD(+) = 4-methyl-2-oxopentanoate + CO2 + NADH [RHEA:32271]
Step 4 of 4: branched-chain-amino-acid transaminase (EC 2.6.1.42). Genes: ilvE (SAMN05443550_105292, A0A1H4E8G3)
  L-isoleucine + 2-oxoglutarate = (S)-3-methyl-2-oxopentanoate + L-glutamate [RHEA:24801]
  L-leucine + 2-oxoglutarate = 4-methyl-2-oxopentanoate + L-glutamate [RHEA:18321]
  L-valine + 2-oxoglutarate = 3-methyl-2-oxobutanoate + L-glutamate [RHEA:24813]
Step 4 of 4: branched-chain-amino-acid transaminase (EC 2.6.1.42). Genes: SAMN05443550_102327 (A0A1H3ZDM5)
  L-isoleucine + 2-oxoglutarate = (S)-3-methyl-2-oxopentanoate + L-glutamate [RHEA:24801]
  L-valine + 2-oxoglutarate = 3-methyl-2-oxobutanoate + L-glutamate [RHEA:24813]
  L-leucine + 2-oxoglutarate = 4-methyl-2-oxopentanoate + L-glutamate [RHEA:18321]
